Dimethylallyl diphosphate biosynthesis in Parageobacillus galactosidasius

Class: Isoprenoid biosynthesis. Proteins placed by automatic annotation (unreviewed entries).

Sub-pathway: dimethylallyl diphosphate from (2E)-4-hydroxy-3-methylbutenyl diphosphate
Step 1 of 1: 4-hydroxy-3-methylbut-2-enyl diphosphate reductase (EC 1.17.7.4). Genes: ispH (B9L23_14675, A0A226QLZ7)
  isopentenyl diphosphate + 2 oxidized [2Fe-2S]-[ferredoxin] + H2O = (2E)-4-hydroxy-3-methylbut-2-enyl diphosphate + 2 reduced [2Fe-2S]-[ferredoxin] + 2 H(+) [RHEA:24488]
  dimethylallyl diphosphate + 2 oxidized [2Fe-2S]-[ferredoxin] + H2O = (2E)-4-hydroxy-3-methylbut-2-enyl diphosphate + 2 reduced [2Fe-2S]-[ferredoxin] + 2 H(+) [RHEA:24825]
